# Multi-process regulation > UPR (Unfolded Protein Response) signalling

Organism: Trochodendron aralioides
Source: MapMan bin assignment (PLAZA 5.0)

Multi-process regulation > UPR (Unfolded Protein Response) signalling > IRE1-bZIP60 pathway (13):
TAR362G0686, TAR375G1099, TAR381G0633, TAR381G0736, TAR624G0093, TAR626G1531, TAR627G0352, TAR627G1120, TAR628G0862, TAR629G0520, TAR629G2262, TAR633G0027, TAR636G2005

Multi-process regulation > UPR (Unfolded Protein Response) signalling > S1P/S2P-bZIP17/28 pathway (7):
TAR374G0329, TAR375G0993, TAR383G1084, TAR623G0586, TAR624G0936, TAR624G1073, TAR636G3275

Identifier: 27.11
Parent bin: Multi-process regulation
Child terms with annotated genes: Multi-process regulation > UPR (Unfolded Protein Response) signalling > IRE1-bZIP60 pathway (13); Multi-process regulation > UPR (Unfolded Protein Response) signalling > S1P/S2P-bZIP17/28 pathway (7)
